Other glycan degradation - Nilaparvata lugens (brown planthopper)
KEGG pathway nlu00511
Organism: Nilaparvata lugens (brown planthopper) (Eukaryotes > Animals > Insects > other Insecta)
Projected from a reference pathway through KEGG orthologs, so not all of it need apply to this organism.
Class: Metabolism > Glycan biosynthesis and metabolism

Genes:
- 111045511: beta-galactosidase [K12309; EC 3.2.1.23]
- 111043556: chitooligosaccharidolytic beta-N-acetylglucosaminidase [K12373; EC 3.2.1.52]
- Hexo1 (111043558): chitooligosaccharidolytic beta-N-acetylglucosaminidase [K12373; EC 3.2.1.52]
- 111044643: chitooligosaccharidolytic beta-N-acetylglucosaminidase [K12373; EC 3.2.1.52]
- 111057146: beta-hexosaminidase subunit beta [K12373; EC 3.2.1.52]
- 120351471: hexosaminidase D-like [K14459; EC 3.2.1.52]
- 111044176: hexosaminidase D isoform X1 [K14459; EC 3.2.1.52]
- 111044597: LOW QUALITY PROTEIN: hexosaminidase D [K14459; EC 3.2.1.52]
- 111044695: hexosaminidase D isoform X1 [K14459; EC 3.2.1.52]
- 111055436: hexosaminidase D isoform X1 [K14459; EC 3.2.1.52]
- 111050526: probable beta-hexosaminidase fdl [K20730; EC 3.2.1.52]
- 111057437: alpha-mannosidase 2 [K01191; EC 3.2.1.24]
- alpha-Man-IIb (111049528): alpha-mannosidase 2 [K01191; EC 3.2.1.24]
- LManII (111056845): lysosomal alpha-mannosidase isoform X1 [K12311; EC 3.2.1.24]
- 111057193: lysosomal alpha-mannosidase [K12311; EC 3.2.1.24]
- 111049497: lysosomal alpha-mannosidase isoform X1 [K12311; EC 3.2.1.24]
- 111044547: beta-mannosidase [K01192; EC 3.2.1.25]
- 111048933: cytosolic endo-beta-N-acetylglucosaminidase [K01227; EC 3.2.1.96]
- 111053201: alpha-L-fucosidase-like isoform X1 [K01206; EC 3.2.1.51]
- Fuca (111057905): alpha-L-fucosidase [K01206; EC 3.2.1.51]
- 111053739: N(4)-(Beta-N-acetylglucosaminyl)-L-asparaginase [K01444; EC 3.5.1.26]
- 111056738: N(4)-(Beta-N-acetylglucosaminyl)-L-asparaginase- like [K01444; EC 3.5.1.26]
- 111064260: lysosomal acid glucosylceramidase [K01201; EC 3.2.1.45]
- 111054539: lysosomal acid glucosylceramidase [K01201; EC 3.2.1.45]
- 120355565: lysosomal acid glucosylceramidase-like [K01201; EC 3.2.1.45]
- 111057820: putative glucosylceramidase 4 [K01201; EC 3.2.1.45]
- 111059462: putative glucosylceramidase 4 [K01201; EC 3.2.1.45]
- 111057812: non-lysosomal glucosylceramidase isoform X1 [K17108; EC 3.2.1.45]
